Glycolysis / Gluconeogenesis in Sanguibacter suarezii NBRC 16159
Subsystem of EMBL GEMs Sanguibacter suarezii NBRC 16159, a genome-scale metabolic model of Sanguibacter suarezii NBRC 16159. It holds 20 reactions and 26 genes.
The model file names no subsystems; reactions are grouped by the subsystem or pathway that their identifiers have in BiGG, VMH, KEGG or MetaCyc, so a group may be only a fragment of its pathway.

- Ethanol + NADP+ <-> Acetaldehyde + H+ + NADPH in the cytosol. Alcohol dehydrogenase (ethanol, NADP) (EC 1.1.1.1, 1.1.1.184, 1.1.1.2), encoded by WP_066462861.1.
- D-Glycerate 2-phosphate <-> H2O + Phosphoenolpyruvate in the cytosol. Enolase (EC 4.2.1.11), encoded by WP_066465261.1.
- ADP + H+ + Phosphoenolpyruvate -> ATP + Pyruvate in the cytosol. Pyruvate kinase (EC 2.7.1.40), encoded by WP_066461922.1 or WP_066463081.1.
- L-Lactate + NAD+ <-> H+ + NADH + Pyruvate in the cytosol. L-lactate dehydrogenase (EC 1.1.1.27), encoded by WP_066463492.1.
- NAD+ + Dihydrolipolprotein -> H+ + NADH + Lipoylprotein in the cytosol. Glycine-cleavage complex (EC 1.8.1.4), encoded by WP_066460631.1 and WP_083942144.1.
- ATP + D-Glucose -> ADP + D-Glucose 6-phosphate + H+ in the cytosol. Hexokinase (D-glucose:ATP) (EC 2.7.1.2), encoded by WP_066460371.1 or WP_066462129.1 or WP_066464351.1.
- D-Glucose 6-phosphate <-> D-Fructose 6-phosphate in the cytosol. Glucose-6-phosphate isomerase (EC 5.3.1.9), encoded by WP_066461144.1.
- ATP + D-Fructose 6-phosphate -> ADP + D-Fructose 1,6-bisphosphate + H+ in the cytosol. Phosphofructokinase (EC 2.7.1.11), encoded by WP_066462133.1 or (WP_066460874.1 and WP_066463057.1).
- D-Fructose 1,6-bisphosphate <-> Dihydroxyacetone phosphate + Glyceraldehyde 3-phosphate in the cytosol. Fructose-bisphosphate aldolase (EC 4.1.2.13), encoded by WP_066460391.1.
- Dihydroxyacetone phosphate <-> Glyceraldehyde 3-phosphate in the cytosol. Triose-phosphate isomerase (EC 5.3.1.1), encoded by WP_066463017.1 or WP_066463019.1.
- Glyceraldehyde 3-phosphate + NAD+ + Phosphate <-> 3-Phospho-D-glyceroyl phosphate + H+ + NADH in the cytosol. Glyceraldehyde-3-phosphate dehydrogenase (EC 1.2.1.59), encoded by WP_066463021.1.
- 3-Phospho-D-glycerate + ATP <-> 3-Phospho-D-glyceroyl phosphate + ADP in the cytosol. Phosphoglycerate kinase (EC 2.7.2.3), encoded by WP_066463019.1.
- D-Fructose 1,6-bisphosphate + H2O -> D-Fructose 6-phosphate + Phosphate in the cytosol. Fructose-bisphosphatase (EC 3.1.3.11), encoded by WP_066465028.1.
- D-Glycerate 2-phosphate <-> 3-Phospho-D-glycerate in the cytosol. Phosphoglycerate mutase (EC 5.4.2.12), encoded by WP_066461740.1 or WP_066464113.1 or WP_066465624.1.
- Glycogen -> Branching glycogen in the cytosol. 1,4-alpha-glucan branching enzyme (glycogen -> bglycogen) (EC 2.4.1.18), encoded by WP_066464872.1.
- Branching glycogen + Phosphate -> D-Glucose 1-phosphate in the cytosol. Glycogen phosphorylase (EC 2.4.1.1), encoded by WP_066462793.1.
- ATP + D-Glucose 1-phosphate + H+ -> ADPglucose + Diphosphate in the cytosol. Glucose-1-phosphate adenylyltransferase (EC 2.7.7.27), encoded by WP_066463226.1.
- ADPglucose -> ADP + Glycogen + H+ in the cytosol. Glycogen synthase (ADPGlc) (EC 2.4.1.21), no gene assigned.
- Glycogen + Phosphate -> D-Glucose 1-phosphate in the cytosol. Glycogen phosphorylase, encoded by WP_066462793.1 or WP_066464872.1.
- Branching glycogen -> Glycogen in the cytosol. Glycogen debranching enzyme (bglycogen -> glycogen) (EC 2.4.1.18), encoded by WP_066462276.1.

Genes: WP_066462861.1, WP_066465261.1, WP_066460391.1, WP_066465028.1, WP_066463021.1, WP_066460631.1, WP_083942144.1, WP_066464872.1, WP_066462793.1, WP_066462276.1, WP_066463226.1, WP_066460371.1, WP_066462129.1, WP_066464351.1, WP_066463492.1, WP_066462133.1, WP_066460874.1, WP_066463057.1, WP_066461144.1, WP_066463019.1, WP_066461740.1, WP_066464113.1, WP_066465624.1, WP_066461922.1, WP_066463081.1, WP_066463017.1